MapMan bin: Protein biosynthesis > ribosome biogenesis > small ribosomal subunit (SSU) > SSU proteome > component RPS24
Species: Gossypium hirsutum
Database: MapMan bin assignment (PLAZA 5.0)
Identifier: 17.1.3.1.25
Parent bin: Protein biosynthesis > ribosome biogenesis > small ribosomal subunit (SSU) > SSU proteome

Genes assigned to this bin (10):
- Gohir.D08G231200
- Gohir.D09G218000
- Gohir.D13G108300
- Gohir.D13G176400
- Gohir.A13G105100
- Gohir.A08G214200
- Gohir.D11G265500
- Gohir.A09G215500
- Gohir.A11G255700
- Gohir.A13G170900
